Drug metabolism - cytochrome P450 - Oenanthe melanoleuca (Eastern black-eared wheatear)
KEGG pathway oma00982
Organism: Oenanthe melanoleuca (Eastern black-eared wheatear) (Eukaryotes > Animals > Birds > Passeriformes)
Projected from a reference pathway through KEGG orthologs, so not all of it need apply to this organism.
Class: Metabolism > Xenobiotics biodegradation and metabolism

Reactions
  Morphine (BAN) => Morphine-3-glucuronide. Morphine + UDP-glucuronate <=> Morphine-3-glucuronide + UDP (R08262, EC 2.4.1.17). Catalysed by glucuronosyltransferase: 130252843, 130255407, 130255409, 130255410, 130255411, 130255412, 130255413, 130255414, 130255415, 130255416, 130255417, 130255586, 130255588, 130255604.
  Morphine (BAN) => Morphine-6-glucuronide. Morphine + UDP-glucuronate <=> Morphine-6-glucuronide + UDP (R08263, EC 2.4.1.17). Catalysed by glucuronosyltransferase: 130252843, 130255407, 130255409, 130255410, 130255411, 130255412, 130255413, 130255414, 130255415, 130255416, 130255417, 130255586, 130255588, 130255604.
  Codeine (USP) => Codeine-6-glucuronide. UDP-glucuronate + Codeine <=> UDP + Codeine-6-glucuronide (R08261, EC 2.4.1.17). Catalysed by glucuronosyltransferase: 130252843, 130255407, 130255409, 130255410, 130255411, 130255412, 130255413, 130255414, 130255415, 130255416, 130255417, 130255586, 130255588, 130255604.
  Tamoxifen (INN) => Tamoxifen N-oxide. Tamoxifen + Oxygen + NADPH + H+ <=> Tamoxifen N-oxide + NADP+ + H2O (R08266, EC 1.14.13.8). Catalysed by dimethylaniline monooxygenase (N-oxide forming) / hypotaurine monooxygenase: 130256407, 130256408, 130256447.
  Aldophosphamide => 4-Glutathionyl cyclophosphamide. Aldophosphamide + Glutathione <=> 4-Glutathionyl cyclophosphamide + H2O (R08280, EC 2.5.1.18). Catalysed by glutathione S-transferase: MGST1 (130248595), 130251606, 130251607, 130251608, 130251609, 130251610, 130251612, 130254739, MGST3 (130256173), 130259682, GSTT2B (130259684), 130263613, 130263614; prostaglandin-H2 D-isomerase / glutathione transferase: HPGDS (130252655); glutathione S-transferase kappa 1: GSTK1 (130259947).
  Aldophosphamide => Alcophosphamide. Aldophosphamide + NADH + H+ <=> Alcophosphamide + NAD+ (R08281, EC 1.1.1.1). Catalysed by S-(hydroxymethyl)glutathione dehydrogenase / alcohol dehydrogenase: 130252889; alcohol dehydrogenase 1/7: 130252885, 130252886, 130252887, 130252888, 130252890.
  Aldophosphamide => Carboxyphosphamide. Aldophosphamide + NAD+ + H2O <=> Carboxyphosphamide + NADH + H+ (R08282, EC 1.2.1.5). Catalysed by aldehyde dehydrogenase (NAD(P)+): 130254514, 130254515.
  Aldophosphamide => Carboxyphosphamide. Aldophosphamide + NADP+ + H2O <=> Carboxyphosphamide + NADPH + H+ (R08283, EC 1.2.1.5). Catalysed by aldehyde dehydrogenase (NAD(P)+): 130254514, 130254515.
  2-Phenyl-1,3-propanediol monocarbamate => 3-Carbamoyl-2-phenylpropionaldehyde. 2-Phenyl-1,3-propanediol monocarbamate + NAD+ <=> 3-Carbamoyl-2-phenylpropionaldehyde + NADH + H+ (R08306, EC 1.1.1.1). Catalysed by S-(hydroxymethyl)glutathione dehydrogenase / alcohol dehydrogenase: 130252889; alcohol dehydrogenase 1/7: 130252885, 130252886, 130252887, 130252888, 130252890.
  3-Carbamoyl-2-phenylpropionaldehyde => 3-Carbamoyl-2-phenylpropionic acid. 3-Carbamoyl-2-phenylpropionaldehyde + NAD+ + H2O <=> 3-Carbamoyl-2-phenylpropionic acid + NADH + H+ (R08307, EC 1.2.1.5). Catalysed by aldehyde dehydrogenase (NAD(P)+): 130254514, 130254515.
  4-Hydroxy-5-phenyltetrahydro-1,3-oxazin-2-one => 5-Phenyl-1,3-oxazinane-2,4-dione. 4-Hydroxy-5-phenyltetrahydro-1,3-oxazin-2-one + NAD+ <=> 5-Phenyl-1,3-oxazinane-2,4-dione + NADH + H+ (R08310, EC 1.1.1.1). Catalysed by S-(hydroxymethyl)glutathione dehydrogenase / alcohol dehydrogenase: 130252889; alcohol dehydrogenase 1/7: 130252885, 130252886, 130252887, 130252888, 130252890.
  Didemethylcitalopram => Citalopram aldehyde. Didemethylcitalopram + H2O + Oxygen <=> Citalopram aldehyde + Ammonia + Hydrogen peroxide (R08348, EC 1.4.3.4). Catalysed by monoamine oxidase: 130250547, 130260120.
  Citalopram aldehyde => Citalopram propionic acid. Citalopram aldehyde + H2O + Oxygen <=> Citalopram propionic acid + Hydrogen peroxide (R08349, EC 1.2.3.1). Catalysed by aldehyde oxidase: AOX1 (130255249).
  Demethylcitalopram => Citalopram aldehyde. Demethylcitalopram + Oxygen + H2O <=> Citalopram aldehyde + Methylamine + Hydrogen peroxide (R08347, EC 1.4.3.4). Catalysed by monoamine oxidase: 130250547, 130260120.
  Citalopram (USP/INN) => Citalopram aldehyde. Citalopram + Oxygen + H2O <=> Citalopram aldehyde + Dimethylamine + Hydrogen peroxide (R08346, EC 1.4.3.4). Catalysed by monoamine oxidase: 130250547, 130260120.
